Ribosome 50S subunit in Candidatus Methanospirare jalkutatii

Genome GCA_025962715.1 (Euryarchaeota); 8 of 33 orthologous groups present.

- RplB, Ribosomal protein L2 (COG0090): N2V74_06615 (UYZ39858.1, 259 aa)
- RplE, Ribosomal protein L5 (COG0094): N2V74_06630 (UYZ39861.1, 229 aa)
- RplM, Ribosomal protein L13 (COG0102): N2V74_07175 (UYZ39964.1, 160 aa)
- RplN, Ribosomal protein L14 (COG0093): N2V74_00895 (UYZ40285.1, 132 aa), N2V74_04965 (UYZ39558.1, 132 aa)
- RplP, Ribosomal protein L16/L10AE (COG0197): N2V74_01645 (UYZ40427.1, 171 aa), N2V74_04215 (UYZ39417.1, 171 aa)
- RplV, Ribosomal protein L22 (COG0091): N2V74_06605 (UYZ39856.1, 195 aa)
- RplX, Ribosomal protein L24 (COG0198): N2V74_00645 (UYZ40244.1, 121 aa), N2V74_05215 (UYZ39599.1, 121 aa)
- RpmC, Ribosomal protein L29 (COG0255): N2V74_06415 (UYZ39820.1, 74 aa)
Not found in this genome: RplA (COG0081), RplC (COG0087), RplD (COG0088), RplF (COG0097), RplI (COG0359), RplJ (COG0244), RplK (COG0080), RplL (COG0222), RplO (COG0200), RplQ (COG0203), RplR (COG0256), RplS (COG0335), RplT (COG0292), RplU (COG0261), RplW (COG0089), RplY (COG1825), RpmA (COG0211), RpmB (COG0227), RpmD (COG1841), RpmE (COG0254), RpmF (COG0333), RpmG (COG0267), RpmH (COG0230), RpmI (COG0291), RpmJ (COG0257)
